Nucleotide excision repair - Chromohalobacter canadensis
KEGG pathway ccag03420
Organism: Chromohalobacter canadensis (Prokaryotes > Bacteria > other Gammaproteobacteria > Chromohalobacter)
Projected from a reference pathway through KEGG orthologs, so not all of it need apply to this organism.
Only part of this genome's gene assignments is listed here.
Class: Genetic Information Processing > Replication and repair

Genes:
- ligA (SR908_10945): NAD-dependent DNA ligase LigA [K01972; EC 6.5.1.2]
- ligB (SR908_14960): NAD-dependent DNA ligase LigB [K01972; EC 6.5.1.2]
- polA (SR908_10280): DNA polymerase I [K02335; EC 2.7.7.7]
- uvrD (SR908_08285): DNA helicase II [K03657; EC 5.6.2.4]
- SR908_11150: UvrD-helicase domain-containing protein [K03657; EC 5.6.2.4]
- SR908_15425: ATP-dependent helicase [K03657; EC 5.6.2.4]
- uvrA (SR908_09455): excinuclease ABC subunit A [K03701]
- uvrB (SR908_00050): excinuclease ABC subunit B [K03702]
- uvrC (SR908_01575): excinuclease ABC subunit C [K03703]
- mfd (SR908_15205): transcription-repair coupling factor [K03723; EC 5.6.2.4]
- SR908_14840: helicase C-terminal domain-containing protein [K10844; EC 5.6.2.3]
